EMBL GEMs Pontibacter akesuensis AKS 1T: Amino Acid Metabolism
Organism: Pontibacter akesuensis AKS 1T
5 reactions and 3 genes.
The model file names no subsystems; reactions are grouped by the subsystem or pathway that their identifiers have in BiGG, VMH, KEGG or MetaCyc, so a group may be only a fragment of its pathway.

1. L-alanine dehydrogenase (ALAD_L), EC 1.4.1.1
   L-Alanine + H2O + NAD+ => H+ + NADH + Ammonium + Pyruvate  (cytosol)
   Genes: WP_068836296.1

2. Phenylacetate-CoA ligase (indoleacetate) (PACCOAL3)
   ATP + CoA + Indole 3 acetate => AMP + Diphosphate + S-2-(indol-3-yl)acetyl-CoA  (cytosol)

3. PUTA3, EC 1.2.1.88
   L-Glutamate 5-semialdehyde + H2O + NAD+ => L-Glutamate + 2 H+ + NADH  (cytosol)
   Genes: WP_068836626.1

4. Ornithine transacetylase (ORNTAC), EC 2.3.1.35
   N2-Acetyl-L-ornithine + L-Glutamate <=> N-Acetyl-L-glutamate + Ornithine  (cytosol)
   Genes: WP_068838177.1

5. Phosphoserine:homoserine phosphotransferase (STPT1)
   L-Homoserine + O-Phospho-L-serine => O-Phospho-L-homoserine + L-Serine  (cytosol)

Genes: WP_068836296.1, WP_068838177.1, WP_068836626.1